# Starch and sucrose metabolism - Thermobifida halotolerans
KEGG pathway thao00500
Organism: Thermobifida halotolerans (Prokaryotes > Bacteria > Actinomycetota > Thermobifida)
Projected from a reference pathway through KEGG orthologs, so not all of it need apply to this organism.
Class: Metabolism > Carbohydrate metabolism

## Trehalose biosynthesis, D-glucose-1P => trehalose (module M00565, partly present)
1. D-Glucose 1-phosphate => ADP-glucose. Reaction R00948. No gene is listed for this step.
2. ADP-glucose => Amylose. Reaction R02421. No gene is listed for this step.
3. Amylose <=> Starch (R02110, EC 2.4.1.18). Catalysed by 1,4-alpha-glucan branching enzyme: glgB (NI17_023760).
4. Starch => Maltodextrin. Starch + n H2O <=> (n+1) Maltodextrin (R11261, EC 3.2.1.68). Catalysed by isoamylase: glgX (NI17_006230), glgX (NI17_011565).
5. Maltodextrin <=> 1-alpha-D-[(1->4)-alpha-D-Glucosyl](n-1)-alpha-D-glucopyranoside (R01824, EC 5.4.99.15). Catalysed by (1->4)-alpha-D-glucan 1-alpha-D-glucosylmutase: treY (NI17_006235).
6. 1-alpha-D-[(1->4)-alpha-D-Glucosyl](n-1)-alpha-D-glucopyranoside => alpha,alpha-Trehalose. 1-alpha-D-[(1->4)-alpha-D-Glucosyl](n-1)-alpha-D-glucopyranoside + H2O <=> alpha,alpha-Trehalose + Maltodextrin (R11256, EC 3.2.1.141). Catalysed by maltooligosyltrehalose trehalohydrolase: treZ (NI17_006270).

## Further reactions
  D-Glucose 1-phosphate => UDP-glucose. UTP + D-Glucose 1-phosphate <=> Diphosphate + UDP-glucose (R00289, EC 2.7.7.9). Catalysed by UTP--glucose-1-phosphate uridylyltransferase: galU (NI17_022555).
  Starch => D-Glucose 1-phosphate. Starch + Orthophosphate <=> Amylose + D-Glucose 1-phosphate (R02111, EC 2.4.1.1). Catalysed by glycogen phosphorylase: glgP (NI17_023780); 4-alpha-glucanotransferase: malQ (NI17_013700).
  D-Glucose => D-Glucose 6-phosphate. ATP + D-Glucose <=> ADP + D-Glucose 6-phosphate (R00299, EC 2.7.1.2). Catalysed by glucokinase: NI17_021825, NI17_002545.
  D-Glucose 6-phosphate <=> D-Fructose 6-phosphate (R00771, EC 5.3.1.9). Catalysed by glucose-6-phosphate isomerase: NI17_012310.
  UDP-glucose + D-Glucose 6-phosphate => alpha,alpha'-Trehalose 6-phosphate. UDP-glucose + alpha-D-Glucose 6-phosphate <=> UDP + alpha,alpha'-Trehalose 6-phosphate (R02737, EC 2.4.1.15). Catalysed by trehalose 6-phosphate synthase: NI17_021505.
  alpha,alpha'-Trehalose 6-phosphate => alpha,alpha-Trehalose. alpha,alpha'-Trehalose 6-phosphate + H2O <=> alpha,alpha-Trehalose + Orthophosphate (R02778, EC 3.1.3.12). Catalysed by trehalose 6-phosphate phosphatase: otsB (NI17_021495).
  alpha,alpha-Trehalose => alpha,alpha'-Trehalose 6-phosphate. alpha,alpha-Trehalose + Protein N(pi)-phospho-L-histidine <=> alpha,alpha'-Trehalose 6-phosphate + Protein histidine (R02780, EC 2.7.1.201). Catalysed by sugar PTS system EIIA component: NI17_015260.
  alpha-Maltose 1-phosphate => Amylose. alpha-Maltose 1-phosphate + Amylose(n) <=> Orthophosphate + Amylose(n+2) (R09994, EC 2.4.99.16). Catalysed by starch synthase (maltosyl-transferring): NI17_023775.
  Cellulose => Cellobiose. Cellulose + H2O <=> Cellulose + Cellobiose (R02886, EC 3.2.1.91). Catalysed by cellulose 1,4-beta-cellobiosidase: NI17_000010.
  Cellobiose => D-Glucose. Cellobiose + H2O <=> 2 D-Glucose (R00306, EC 3.2.1.21). Catalysed by beta-glucosidase: NI17_006440, NI17_008515, NI17_008690; beta-glucosidase: NI17_002085, NI17_006275.
  6-Phospho-beta-D-glucosyl-(1,4)-D-glucose => D-Glucose 6-phosphate + D-Glucose. 6-Phospho-beta-D-glucosyl-(1,4)-D-glucose + H2O <=> D-Glucose + D-Glucose 6-phosphate (R00839, EC 3.2.1.86). Catalysed by 6-phospho-beta-glucosidase: NI17_016915.
  Cellulose => Cellodextrin. Cellulose + H2O <=> Cellulose + Cellodextrin (R11307, EC 3.2.1.4). Catalysed by endoglucanase: NI17_001845, NI17_002775, NI17_006280, NI17_013510, NI17_016620.
  Cellodextrin => Cellobiose + D-Glucose. Cellodextrin + (n-2) H2O <=> (n-2) D-Glucose + Cellobiose (R02887, EC 3.2.1.21). Catalysed by beta-glucosidase: NI17_006440, NI17_008515, NI17_008690; beta-glucosidase: NI17_002085, NI17_006275.
  Cellodextrin <=> Cellobiose (R11308, EC 3.2.1.4, 3.2.1.91). Catalysed by endoglucanase: NI17_001845, NI17_002775, NI17_006280, NI17_013510, NI17_016620; cellulose 1,4-beta-cellobiosidase: NI17_000010.
  Starch <=> Dextrin + Maltose (R02112, EC 3.2.1.1). Catalysed by alpha-amylase: NI17_002315.
  Maltose => D-Glucose. Maltose + H2O <=> 2 D-Glucose (R00028, EC 3.2.1.20). Catalysed by alpha-glucosidase: NI17_001275, NI17_010905.
  Maltose => Maltose 6'-phosphate. Protein N(pi)-phospho-L-histidine + Maltose <=> Protein histidine + Maltose 6'-phosphate (R04111, EC 2.7.1.208). Catalysed by sugar PTS system EIIA component: NI17_015260.
  Maltose => D-Glucose + Amylose. Amylose + n D-Glucose <=> n Maltose (R05196, EC 2.4.1.25). Catalysed by 4-alpha-glucanotransferase: malQ.
  Maltose => alpha-Maltose 1-phosphate. ATP + Maltose <=> ADP + alpha-Maltose 1-phosphate (R09945, EC 2.7.1.175). Catalysed by maltokinase: NI17_023765.
  Maltodextrin => Maltose. Maltodextrin + H2O <=> Maltose (R11262, EC 3.2.1.1). Catalysed by alpha-amylase: NI17_002315.
  Sucrose => D-Glucose + D-Fructose. Sucrose + H2O <=> D-Fructose + D-Glucose (R00801, EC 3.2.1.20). Catalysed by alpha-glucosidase: NI17_001275, NI17_010905.
  D-Fructose => D-Fructose 6-phosphate. ATP + D-Fructose <=> ADP + D-Fructose 6-phosphate (R00760, EC 2.7.1.4). Catalysed by fructokinase: NI17_002050.
  beta-D-Glucoside => D-Glucose. beta-D-Glucoside + H2O <=> D-Glucose + ROH (R03527, EC 3.2.1.21). Catalysed by beta-glucosidase: NI17_006440, NI17_008515, NI17_008690; beta-glucosidase: NI17_002085, NI17_006275.
